Isoprenoid biosynthesis, mevalonate branch in Solanum lycopersicum

Organism: Solanum lycopersicum. PlantSEED functional roles with their genes and reactions; genes were assigned by protein similarity to curated Arabidopsis enzymes.

Acetyl-CoA acetyltransferase (EC 2.3.1.9)
  genes: ACAT5 (Solyc09g091470.2.1), ACAT4 (Solyc09g061840.2.1), ACAT2 (Solyc04g015100.2.1), ACAT1 (Solyc05g017760.2.1), ACAT3 (Solyc07g045350.2.1)
  2 Acetyl-CoA <=> CoA + Acetoacetyl-CoA
Hydroxymethylglutaryl-CoA synthase (EC 2.3.3.10)
  genes: HMGS1 (Solyc08g080170.2.1), HMGS2 (Solyc08g007790.2.1), HMGS4 (Solyc12g056450.1.1)
  H2O + Acetyl-CoA + Acetoacetyl-CoA => CoA + H+ + HMG-CoA
Hydroxymethylglutaryl-CoA reductase (EC 1.1.1.34)
  genes: Solyc03g032010.2.1, Solyc02g038740.2.1, Solyc03g032020.2.1, HMGR (Solyc02g082260.2.1)
  2 NADP + CoA + Mevalonic acid <=> 2 NADPH + 2 H+ + HMG-CoA
Mevalonate kinase (EC 2.7.1.36)
  genes: LOC101261961 (Solyc01g098840.2.1)
  ATP + Mevalonic acid <=> ADP + H+ + 5-phosphomevalonate
Phosphomevalonate kinase (EC 2.7.4.2)
  genes: PMK1 (Solyc06g066310.2.1), PMK2 (Solyc08g076140.2.1)
  ATP + H+ + 5-phosphomevalonate <=> ADP + 5-diphosphomevalonate
Diphosphomevalonate decarboxylase (EC 4.1.1.33)
  genes: MPPDC1 (Solyc04g009650.2.1), MDC (Solyc11g007020.1.1)
  ATP + 5-diphosphomevalonate => ADP + Phosphate + CO2 + H+ + Isopentenyldiphosphate
Isopentenyl-diphosphate delta-isomerase (EC 5.3.3.2)
  genes: IDI2 (Solyc05g055760.2.1), IDI1 (Solyc04g056390.2.1)
  Isopentenyldiphosphate <=> DMAPP

Class: Cofactors

MetaCyc pathways covered: mevalonate pathway I